A KEGG organism pathway
Organism: Herbaspirillum rubrisubalbicans (Prokaryotes > Bacteria > Betaproteobacteria > Herbaspirillum)
The steps and any description are KEGG's general ones. This genome's genes are matched to them by orthology.

[Reaction sequence 1 (genes listed for only part of it)]
Step 1: D-Erythrose 4-phosphate <=> 4-Phospho-D-erythronate. Reaction R01825. No gene is listed for this step.
Step 2: 4-Phospho-D-erythronate <=> 2-Oxo-3-hydroxy-4-phosphobutanoate. Reaction R04210. No gene is listed for this step.
Step 3: 2-Oxo-3-hydroxy-4-phosphobutanoate <=> O-Phospho-4-hydroxy-L-threonine. O-Phospho-4-hydroxy-L-threonine + 2-Oxoglutarate <=> 2-Oxo-3-hydroxy-4-phosphobutanoate + L-Glutamate (R05085, EC 2.6.1.52). Catalysed by phosphoserine aminotransferase: serC (Hrubri_3662).
Step 4: O-Phospho-4-hydroxy-L-threonine => 2-Amino-3-oxo-4-phosphonooxybutyrate. O-Phospho-4-hydroxy-L-threonine + NAD+ <=> 2-Amino-3-oxo-4-phosphonooxybutyrate + NADH + H+ (R05681, EC 1.1.1.262). Catalysed by 4-hydroxythreonine-4-phosphate dehydrogenase: pdxA (Hrubri_0674).
Step 5: 2-Amino-3-oxo-4-phosphonooxybutyrate => 3-Amino-2-oxopropyl phosphate. 2-Amino-3-oxo-4-phosphonooxybutyrate <=> 3-Amino-2-oxopropyl phosphate + CO2 (R07406, EC 1.1.1.262). Catalysed by 4-hydroxythreonine-4-phosphate dehydrogenase: pdxA.
Step 6: 3-Amino-2-oxopropyl phosphate => Pyridoxine phosphate. 3-Amino-2-oxopropyl phosphate + 1-Deoxy-D-xylulose 5-phosphate <=> Pyridoxine phosphate + Orthophosphate + 2 H2O (R05838, EC 2.6.99.2). Catalysed by pyridoxine 5-phosphate synthase: pdxJ (Hrubri_1823).
Step 7: Pyridoxine phosphate => Pyridoxal phosphate. Pyridoxine phosphate + Oxygen <=> Hydrogen peroxide + Pyridoxal phosphate (R00278, EC 1.4.3.5). Catalysed by pyridoxamine 5'-phosphate oxidase: pdxH (Hrubri_0647).

[Further reactions]
* O-Phospho-4-hydroxy-L-threonine => 4-Hydroxy-L-threonine. O-Phospho-4-hydroxy-L-threonine + H2O <=> 4-Hydroxy-L-threonine + Orthophosphate (R05086, EC 4.2.3.1). Catalysed by threonine synthase: thrC (Hrubri_1976).
* Pyridoxine <=> Pyridoxal. Pyridoxine + Oxygen <=> Pyridoxal + Hydrogen peroxide (R01711, EC 1.4.3.5). Catalysed by pyridoxamine 5'-phosphate oxidase: pdxH.
* Pyridoxamine phosphate => Pyridoxal phosphate. Pyridoxamine phosphate + H2O + Oxygen <=> Pyridoxal phosphate + Ammonia + Hydrogen peroxide (R00277, EC 1.4.3.5). Catalysed by pyridoxamine 5'-phosphate oxidase: pdxH.
* Pyridoxamine <=> Pyridoxal. Pyridoxamine + H2O + Oxygen <=> Pyridoxal + Ammonia + Hydrogen peroxide (R01710, EC 1.4.3.5). Catalysed by pyridoxamine 5'-phosphate oxidase: pdxH.

[Compounds on the reference map, across all species]
Pyridoxal phosphate; L-Glutamine; D-Ribose 5-phosphate; D-Glyceraldehyde 3-phosphate; Succinate semialdehyde; Pyridoxal; Glycolaldehyde; D-Erythrose 4-phosphate; Pyridoxine; Pyridoxamine; Pyridoxine phosphate; Pyridoxamine phosphate; 4-Pyridoxate; 4-Pyridoxolactone; 2-(Acetamidomethylene)succinate; 3-Hydroxy-2-methylpyridine-5-carboxylate; 4-Phospho-D-erythronate; 2-(Hydroxymethyl)-4-oxobutanoate; 3-Hydroxy-2-methylpyridine-4,5-dicarboxylate; 2-(Hydroxymethyl)-3-(acetamidomethylene)succinate; 3-Hydroxy-4-hydroxymethyl-2-methylpyridine-5-carboxylate; 2-Methyl-3-hydroxy-5-formylpyridine-4-carboxylate; Isopyridoxal; 5-Pyridoxolactone; 2-Oxo-3-hydroxy-4-phosphobutanoate; O-Phospho-4-hydroxy-L-threonine; 4-Hydroxy-L-threonine; 2-Amino-3-oxo-4-phosphonooxybutyrate; 3-Amino-2-oxopropyl phosphate

Name of this pathway: Vitamin B6 metabolism - Herbaspirillum rubrisubalbicans
KEGG pathway hrb00750
Class: Metabolism > Metabolism of cofactors and vitamins

[Related pathways]
* Glycolysis / Gluconeogenesis; Pentose phosphate pathway; Glyoxylate and dicarboxylate metabolism; Butanoate metabolism; Thiamine metabolism
